Carbohydrate-active enzymes of one genome, by CAZy family (locus or protein name [GenBank protein]).
Glycoside Hydrolases (GH) in 39 proteins; GlycosylTransferases (GT) in 40 proteins; Carbohydrate Esterases (CE) in 8 proteins; Carbohydrate-Binding Modules (CBM) in 8 proteins

GH1 (1): NYQ88_17255 [WEJ32613.1]
GH2 (3): NYQ88_15880 (fragment) [WEJ32358.1]; NYQ88_15760 [WEJ32338.1]; NYQ88_07235 [WEJ34587.1]
GH3 (4): NYQ88_12990 [WEJ31820.1]; NYQ88_08375 [WEJ34797.1]; NYQ88_05270 [WEJ34215.1]; NYQ88_00210 [WEJ33288.1]
GH4 (2): NYQ88_06320 [WEJ34418.1]; NYQ88_06370 [WEJ34427.1]
GH8 (1): NYQ88_04015 [WEJ33989.1]
GH13 (2): NYQ88_09445 (TreY) (fragment) [WEJ35216.1]; NYQ88_17310 [WEJ32624.1]
GH19 (1): NYQ88_03255 [WEJ33845.1]
GH20 (1): NYQ88_19850 [WEJ33083.1]
GH23 (2): NYQ88_07320 [WEJ34604.1]; NYQ88_09110 [WEJ34935.1]
GH25 (1): NYQ88_00750 [WEJ33384.1]
GH38 (1): NYQ88_19510 [WEJ33017.1]
GH42 (1): NYQ88_10980 [WEJ31440.1]
GH43+CBM91 (1): NYQ88_00650 [WEJ33367.1]
GH51 (2): NYQ88_04920 [WEJ34148.1]; NYQ88_15485 [WEJ32286.1]
GH78 (1): NYQ88_12200 [WEJ35250.1]
GH103 (2): NYQ88_02885 [WEJ33781.1]; NYQ88_03000 [WEJ33799.1]
GH127 (1): NYQ88_14015 [WEJ32014.1]
GH148 (1): NYQ88_02025 [WEJ33624.1]
GH154 (1): NYQ88_05595 [WEJ34279.1]
GH159 (1): NYQ88_15515 [WEJ32292.1]
GH186 (1): NYQ88_12795 [WEJ31781.1]
GHnc (4): NYQ88_07065 [WEJ34556.1]; NYQ88_04255 [WEJ34033.1]; NYQ88_07055 [WEJ34554.1]; NYQ88_04945 [WEJ34153.1]
GT1 (3): NYQ88_14315 [WEJ32069.1]; NYQ88_20100 (fragment) [WEJ33129.1]; NYQ88_20105 (fragment) [WEJ33130.1]
GT2 (11): NYQ88_18945 [WEJ32927.1]; NYQ88_04005 (BcsA) [WEJ33987.1]; NYQ88_05185 [WEJ34198.1]; NYQ88_02020 [WEJ33623.1]; NYQ88_19595 [WEJ33034.1]; NYQ88_05235 [WEJ34208.1]; NYQ88_12785 (MdoH) [WEJ31779.1]; NYQ88_10835 [WEJ31413.1]; NYQ88_20130 [WEJ33134.1]; NYQ88_05215 [WEJ34204.1]; NYQ88_00250 [WEJ33295.1]
GT4 (9): NYQ88_19010 [WEJ32939.1]; NYQ88_20125 [WEJ33133.1]; NYQ88_02035 [WEJ33626.1]; NYQ88_20140 [WEJ33136.1]; NYQ88_18890 [WEJ32916.1]; NYQ88_18910 [WEJ32920.1]; NYQ88_14375 (fragment) [WEJ32081.1]; NYQ88_02030 [WEJ33625.1]; NYQ88_05230 [WEJ34207.1]
GT4+GT4 (1): NYQ88_18905 [WEJ32919.1]
GT5 (1): NYQ88_07585 (GlgA) [WEJ35201.1]
GT8 (1): NYQ88_00490 [WEJ33337.1]
GT19 (1): NYQ88_10955 [WEJ31436.1]
GT20 (1): NYQ88_06035 [WEJ34362.1]
GT26 (1): NYQ88_05180 [WEJ34197.1]
GT28 (1): NYQ88_07875 (MurG) [WEJ34706.1]
GT32 (1): NYQ88_00495 [WEJ33338.1]
GT32+GTnc (1): NYQ88_06810 [WEJ34508.1]
GT35 (1): NYQ88_07570 [WEJ34651.1]
GT51 (5): NYQ88_20710 [WEJ33239.1]; NYQ88_02360 [WEJ33690.1]; NYQ88_15975 [WEJ32374.1]; NYQ88_14750 (PbpC) [WEJ32152.1]; NYQ88_12005 [WEJ31633.1]
GT119 (1): NYQ88_07870 [WEJ35204.1]
CE4 (3): NYQ88_13635 [WEJ31945.1]; NYQ88_12850 [WEJ31792.1]; NYQ88_06080 (PuuE) [WEJ34371.1]
CE7 (1): NYQ88_05560 [WEJ34272.1]
CE9 (3): NYQ88_14620 (NagA) [WEJ32128.1]; NYQ88_12685 (fragment) [WEJ31759.1]; NYQ88_07040 [WEJ34551.1]
CE11 (1): NYQ88_07905 (LpxC) [WEJ34712.1]
CBM32 (1): NYQ88_15885 [WEJ35275.1]
CBM48+GH13 (4): NYQ88_01815 (GlgX) [WEJ33586.1]; NYQ88_07575 (GlgB) [WEJ34652.1]; NYQ88_07595 (GlgX) [WEJ34655.1]; NYQ88_01830 [WEJ33589.1]
CBM50 (2): NYQ88_10290 [WEJ35139.1]; NYQ88_15610 [WEJ32309.1]

The entry described above is Devosia sp. SD17-2.